Isopentenyl diphosphate biosynthesis via mevalonate pathway in Salinisphaera orenii subsp. orenii MK-B5

Class: Isoprenoid biosynthesis. Proteins placed by automatic annotation (unreviewed entries).

Member: hydroxymethylglutaryl-CoA reductase (EC 1.1.1.88). Genes: SAOR_02880 (A0A423PVS8)
  (R)-mevalonate + 2 NAD(+) + CoA = (3S)-3-hydroxy-3-methylglutaryl-CoA + 2 NADH + 2 H(+) [RHEA:14833]
Other members. Genes: SAOR_02885 (A0A423PVZ2)
